Phosphonate and phosphinate metabolism in Kluyveromyces lactis
Subsystem of ecModel_batch (Yeast-Species-GEMs, ec_Kluyveromyces_lactis_GEM), a genome-scale metabolic model of Kluyveromyces lactis. It holds 18 reactions and 4 genes.

reaction | equation | compartment | EC | gene rule | PMID
r_0274: choline phosphate cytididyltransferase | choline phosphate + CTP + H+ → CDP-choline + diphosphate | cytoplasm | 2.7.7.15 | PCT1 [Q6CMZ1_KLULA] | -
r_0885: phosphoethanolamine cytidyltransferase | CTP + H+ + O-phosphoethanolamine → CDP-ethanolamine + diphosphate | cytoplasm | 2.7.7.14 | ECT1 [Q6CST2_KLULA] | -
r_2520: ethanolaminephosphotransferase (1-16:0, 2-16:1), ER membrane | diglyceride (1-16:0, 2-16:1) + CDP-ethanolamine → H+ + CMP + phosphatidylethanolamine (1-16:0, 2-16:1) | endoplasmic reticulum membrane | 2.7.8.1, 2.7.8.2 | EPT1 [YHR123W] | -
r_2521: ethanolaminephosphotransferase (1-16:1, 2-16:1), ER membrane | diglyceride (1-16:1, 2-16:1) + CDP-ethanolamine → H+ + CMP + phosphatidylethanolamine (1-16:1, 2-16:1) | endoplasmic reticulum membrane | 2.7.8.1, 2.7.8.2 | EPT1 [YHR123W] | -
r_2522: ethanolaminephosphotransferase (1-18:0, 2-16:1), ER membrane | diglyceride (1-18:0, 2-16:1) + CDP-ethanolamine → H+ + CMP + phosphatidylethanolamine (1-18:0, 2-16:1) | endoplasmic reticulum membrane | 2.7.8.1, 2.7.8.2 | EPT1 [YHR123W] | -
r_2523: ethanolaminephosphotransferase (1-18:1, 2-16:1), ER membrane | diglyceride (1-18:1, 2-16:1) + CDP-ethanolamine → H+ + CMP + phosphatidylethanolamine (1-18:1, 2-16:1) | endoplasmic reticulum membrane | 2.7.8.1, 2.7.8.2 | EPT1 [YHR123W] | -
r_2524: ethanolaminephosphotransferase (1-16:0, 2-18:1), ER membrane | diglyceride (1-16:0, 2-18:1) + CDP-ethanolamine → H+ + CMP + phosphatidylethanolamine (1-16:0, 2-18:1) | endoplasmic reticulum membrane | 2.7.8.1, 2.7.8.2 | EPT1 [YHR123W] | -
r_2525: ethanolaminephosphotransferase (1-16:1, 2-18:1), ER membrane | diglyceride (1-16:1, 2-18:1) + CDP-ethanolamine → H+ + CMP + phosphatidylethanolamine (1-16:1, 2-18:1) | endoplasmic reticulum membrane | 2.7.8.1, 2.7.8.2 | EPT1 [YHR123W] | -
r_2526: ethanolaminephosphotransferase (1-18:0, 2-18:1), ER membrane | diglyceride (1-18:0, 2-18:1) + CDP-ethanolamine → H+ + CMP + phosphatidylethanolamine (1-18:0, 2-18:1) | endoplasmic reticulum membrane | 2.7.8.1, 2.7.8.2 | EPT1 [YHR123W] | -
r_2527: ethanolaminephosphotransferase (1-18:1, 2-18:1), ER membrane | diglyceride (1-18:1, 2-18:1) + CDP-ethanolamine → H+ + CMP + phosphatidylethanolamine (1-18:1, 2-18:1) | endoplasmic reticulum membrane | 2.7.8.1, 2.7.8.2 | EPT1 [YHR123W] | -
r_2528: cholinephosphotransferase (1-16:0, 2-16:1), ER membrane | diglyceride (1-16:0, 2-16:1) + CDP-choline → H+ + CMP + phosphatidylcholine (1-16:0, 2-16:1) | endoplasmic reticulum membrane | 2.7.8.1, 2.7.8.2 | EPT1 [YHR123W] or CPT1 [Q6CIS5_KLULA] | -
r_2529: cholinephosphotransferase (1-16:1, 2-16:1), ER membrane | diglyceride (1-16:1, 2-16:1) + CDP-choline → H+ + CMP + phosphatidylcholine (1-16:1, 2-16:1) | endoplasmic reticulum membrane | 2.7.8.1, 2.7.8.2 | EPT1 [YHR123W] or CPT1 [Q6CIS5_KLULA] | -
r_2530: cholinephosphotransferase (1-18:0, 2-16:1), ER membrane | diglyceride (1-18:0, 2-16:1) + CDP-choline → H+ + CMP + phosphatidylcholine (1-18:0, 2-16:1) | endoplasmic reticulum membrane | 2.7.8.1, 2.7.8.2 | EPT1 [YHR123W] or CPT1 [Q6CIS5_KLULA] | -
r_2531: cholinephosphotransferase (1-18:1, 2-16:1), ER membrane | diglyceride (1-18:1, 2-16:1) + CDP-choline → H+ + CMP + phosphatidylcholine (1-18:1, 2-16:1) | endoplasmic reticulum membrane | 2.7.8.1, 2.7.8.2 | EPT1 [YHR123W] or CPT1 [Q6CIS5_KLULA] | -
r_2532: cholinephosphotransferase (1-16:0, 2-18:1), ER membrane | diglyceride (1-16:0, 2-18:1) + CDP-choline → H+ + CMP + phosphatidylcholine (1-16:0, 2-18:1) | endoplasmic reticulum membrane | 2.7.8.1, 2.7.8.2 | EPT1 [YHR123W] or CPT1 [Q6CIS5_KLULA] | -
r_2533: cholinephosphotransferase (1-16:1, 2-18:1), ER membrane | diglyceride (1-16:1, 2-18:1) + CDP-choline → H+ + CMP + phosphatidylcholine (1-16:1, 2-18:1) | endoplasmic reticulum membrane | 2.7.8.1, 2.7.8.2 | EPT1 [YHR123W] or CPT1 [Q6CIS5_KLULA] | -
r_2534: cholinephosphotransferase (1-18:0, 2-18:1), ER membrane | diglyceride (1-18:0, 2-18:1) + CDP-choline → H+ + CMP + phosphatidylcholine (1-18:0, 2-18:1) | endoplasmic reticulum membrane | 2.7.8.1, 2.7.8.2 | EPT1 [YHR123W] or CPT1 [Q6CIS5_KLULA] | -
r_2535: cholinephosphotransferase (1-18:1, 2-18:1), ER membrane | diglyceride (1-18:1, 2-18:1) + CDP-choline → H+ + CMP + phosphatidylcholine (1-18:1, 2-18:1) | endoplasmic reticulum membrane | 2.7.8.1, 2.7.8.2 | EPT1 [YHR123W] or CPT1 [Q6CIS5_KLULA] | -

Genes: PCT1, ECT1, EPT1, CPT1